Organism: Micromonas commoda
Source: MapMan bin assignment (PLAZA 5.0)

Component NOL (1):
MCO04G085

MapMan bin: Coenzyme metabolism > chlorophyll metabolism > chlorophyll catabolism > chlorophyll b reductase complex
Identifier: 7.13.2.4
Parent bin: Coenzyme metabolism > chlorophyll metabolism > chlorophyll catabolism
Child terms with annotated genes: Coenzyme metabolism > chlorophyll metabolism > chlorophyll catabolism > chlorophyll b reductase complex > component NOL (1)
